Organism: Paraburkholderia fungorum. Proteins placed by automatic annotation (unreviewed entries).

Sub-pathway: L-homoserine from L-aspartate
Step 1 of 3: aspartate kinase (EC 2.7.2.4). Genes: SAMN05443245_2189 (A0A1H1CJU1)
  L-aspartate + ATP = 4-phospho-L-aspartate + ADP [RHEA:23776]
Step 2 of 3: aspartate-semialdehyde dehydrogenase (EC 1.2.1.11). Genes: asd (SAMN05443245_3320, A0A1H1GVW8)
  L-aspartate 4-semialdehyde + phosphate + NADP(+) = 4-phospho-L-aspartate + NADPH + H(+) [RHEA:24284]

Sub-pathway: O-succinyl-L-homoserine from L-homoserine
Step 1 of 1: homoserine O-succinyltransferase (EC 2.3.1.46). Genes: metXS (SAMN05443245_0380, A0A1H0Z1E4)
  L-homoserine + succinyl-CoA = O-succinyl-L-homoserine + CoA [RHEA:22008]

Sub-pathway: L-homocysteine from O-succinyl-L-homoserine
Step 1 of 1. Genes: metZ (SAMN05443245_3332, A0A1H1GWA5)
  O-succinyl-L-homoserine + hydrogen sulfide = L-homocysteine + succinate [RHEA:27826]

Sub-pathway: L-methionine from L-homocysteine (MetE route)
Step 1 of 1: 5-methyltetrahydropteroyltriglutamate--homocysteine S-methyltransferase (EC 2.1.1.14). Genes: metE (SAMN05443245_7111, A0A1H1JQ46)
  5-methyltetrahydropteroyltri-L-glutamate + L-homocysteine = tetrahydropteroyltri-L-glutamate + L-methionine [RHEA:21196]

Sub-pathway: L-methionine from L-homocysteine (MetH route)
Step 1 of 1: methionine synthase (EC 2.1.1.13). Genes: SAMN05443245_0536 (A0A1H0ZA83)
  (6S)-5-methyl-5,6,7,8-tetrahydrofolate + L-homocysteine = (6S)-5,6,7,8-tetrahydrofolate + L-methionine [RHEA:11172]

Not placed at a step:
Other members. Genes: SAMN05443245_1689 (A0A1H1BJC6)

Pathway: L-methionine biosynthesis via de novo pathway (amino-acid biosynthesis) in Paraburkholderia fungorum.
